Teichoic acid biosynthesis - Corynebacterium suedekumii
KEGG pathway csue00552
Organism: Corynebacterium suedekumii (Prokaryotes > Bacteria > Actinomycetota > Corynebacterium)
The steps and any description are KEGG's general ones. This genome's genes are matched to them by orthology.
Only part of this genome's gene assignments is listed here.
Class: Metabolism > Glycan biosynthesis and metabolism

## Reactions
- di-trans,poly-cis-Undecaprenyl diphosphate => di-trans,poly-cis-Undecaprenyl phosphate. di-trans,poly-cis-Undecaprenyl diphosphate + H2O <=> di-trans,poly-cis-Undecaprenyl phosphate + Orthophosphate (R05627, EC 3.6.1.27). Catalysed by undecaprenyl-diphosphatase: QP029_11045.
- UDP-N-acetyl-D-glucosamine + di-trans,poly-cis-Undecaprenyl phosphate => N-Acetyl-alpha-D-glucosaminyl-diphospho-ditrans,octacis-undecaprenol. UDP-N-acetyl-D-glucosamine + di-trans,poly-cis-Undecaprenyl phosphate <=> N-Acetyl-alpha-D-glucosaminyl-diphospho-ditrans,octacis-undecaprenol + UMP (R12859, EC 2.7.8.33). Catalysed by UDP-GlcNAc:undecaprenyl-phosphate/decaprenyl-phosphate GlcNAc-1-phosphate transferase: QP029_09725.
